Organism: Haloterrigena alkaliphila. Proteins placed by automatic annotation (unreviewed entries).

Sub-pathway: CTP from cytidine
Step 1 of 3: uridine/cytidine kinase (EC 2.7.1.48). Genes: udk (J0X25_03595, A0A8A2VIA2)
  uridine + ATP = UMP + ADP + H(+) [RHEA:16825]
  cytidine + ATP = CMP + ADP + H(+) [RHEA:24674]

Pathway: CTP biosynthesis via salvage pathway (pyrimidine metabolism) in Haloterrigena alkaliphila.
